Organism: Cucumis sativus
Source: MapMan bin assignment (MapMan store resource 536)

Genes assigned to this bin (2):
- csav3_3g040870
- csav3_5g006220

MapMan bin: Cell wall organisation > cellulose > cellulose-hemicellulose network assembly > regulatory protein (KOBITO)
Identifier: 21.1.2.3
Parent bin: Cell wall organisation > cellulose > cellulose-hemicellulose network assembly
